One subsystem of AGORA2 Lactobacillus siliginis DSM 22696, a genome-scale metabolic model of Lactobacillus siliginis DSM 22696, version 2.01: 8 reactions and 4 genes.
Reactions are grouped by the subsystem they have in other AGORA2 strains.

1. pyruvatethiamin diphosphate acetaldehydetransferase, EC 2.2.1.6
   H+ + Pyruvate + Thiamine diphosphate -> CO2 + Hydroxy ethyl Thiamin diphosphate  (cytoplasm)
   Genes: Lactobacillus_siliginis_DSM_22696__.RAST.CDS.420 and Lactobacillus_siliginis_DSM_22696__.RAST.CDS.421

2. L-leucine:NAD+ oxidoreductase(deaminating), EC 1.4.1.9
   H2O + L-leucine + NAD+ <-> 4-methyl-2-oxopentanoate + H+ + NADH + Ammonium  (cytoplasm)

3. 2-oxoisovalerate dehydrogenase (acylating; 4-methyl-2-oxopentaoate), EC 1.2.1.25
   4-methyl-2-oxopentanoate + CoA + NAD+ <-> CO2 + Isovaleryl-CoA + NADH  (cytoplasm)

4. Lipoamide synthase, EC 1.2.4.1
   S-Acetyldihydrolipoamide + Thiamine diphosphate -> Hydroxy ethyl Thiamin diphosphate + lipoamide  (cytoplasm)
   Genes: Lactobacillus_siliginis_DSM_22696__.RAST.CDS.421 and Lactobacillus_siliginis_DSM_22696__.RAST.CDS.420

5. ile-L[c]:nad[c]+ oxidoreductase(deaminating), EC 1.4.1.9
   H2O + L-isoleucine + NAD+ <-> 3-methyl-2-oxopentanoate + H+ + NADH + Ammonium  (cytoplasm)

6. 2-oxoisovalerate dehydrogenase (acylating; 3-methyl-2-oxopentanoate), EC 1.2.1.25
   3-methyl-2-oxopentanoate + CoA + NAD+ -> 2-methylbutanoyl-CoA(4-) + CO2 + NADH  (cytoplasm)

7. 2-Methylacetyl-CoA thiolase, EC 2.3.1.16
   2-methylacetoacetyl-CoA(4-) + CoA -> Acetyl-CoA + Propanoyl-CoA  (cytoplasm)
   Genes: Lactobacillus_siliginis_DSM_22696__.RAST.CDS.655

8. methylmalonate-semialdehyde dehydrogenase (propanol), EC 1.2.1.27
   CoA + NAD+ + Propanal -> H+ + NADH + Propanoyl-CoA  (cytoplasm)
   Genes: Lactobacillus_siliginis_DSM_22696__.RAST.CDS.1654

Genes: Lactobacillus_siliginis_DSM_22696__.RAST.CDS.420, Lactobacillus_siliginis_DSM_22696__.RAST.CDS.421, Lactobacillus_siliginis_DSM_22696__.RAST.CDS.655, Lactobacillus_siliginis_DSM_22696__.RAST.CDS.1654

Subsystem: Valine, leucine, and isoleucine metabolism